# Pavir.4KG050200 targets (part 6 of 15)

Organism: Panicum virgatum
Source: PlantRegMap

Genes with the motif in their promoter, continued:
Pavir.4KG085900, Pavir.4KG086400, Pavir.4KG086500, Pavir.4KG087600, Pavir.4KG087900, Pavir.4KG089300, Pavir.4KG090000, Pavir.4KG090200, Pavir.4KG091200, Pavir.4KG091300, Pavir.4KG092100, Pavir.4KG092200, Pavir.4KG092300, Pavir.4KG092700, Pavir.4KG092900, Pavir.4KG093100, Pavir.4KG093200, Pavir.4KG093300, Pavir.4KG093400, Pavir.4KG093600, Pavir.4KG093900, Pavir.4KG094000, Pavir.4KG094200, Pavir.4KG094300, Pavir.4KG094400,
Pavir.4KG094700, Pavir.4KG094800, Pavir.4KG095100, Pavir.4KG096500, Pavir.4KG096600, Pavir.4KG097000, Pavir.4KG097100, Pavir.4KG097200, Pavir.4KG097500, Pavir.4KG097600, Pavir.4KG097700, Pavir.4KG098000, Pavir.4KG098400, Pavir.4KG098500, Pavir.4KG098600, Pavir.4KG098700, Pavir.4KG099000, Pavir.4KG099500, Pavir.4KG099600, Pavir.4KG100800, Pavir.4KG101000, Pavir.4KG101200, Pavir.4KG102100, Pavir.4KG102200, Pavir.4KG103100,
Pavir.4KG104900, Pavir.4KG105600, Pavir.4KG106100, Pavir.4KG106500, Pavir.4KG107200, Pavir.4KG107400, Pavir.4KG107600, Pavir.4KG108300, Pavir.4KG108800, Pavir.4KG109100, Pavir.4KG109700, Pavir.4KG109800, Pavir.4KG109900, Pavir.4KG110200, Pavir.4KG110900, Pavir.4KG111400, Pavir.4KG112200, Pavir.4KG113000, Pavir.4KG113600, Pavir.4KG115100, Pavir.4KG115200, Pavir.4KG115300, Pavir.4KG116000, Pavir.4KG117500, Pavir.4KG117600,
Pavir.4KG117700, Pavir.4KG117800, Pavir.4KG118800, Pavir.4KG119000, Pavir.4KG119200, Pavir.4KG120700, Pavir.4KG120800, Pavir.4KG121300, Pavir.4KG122300, Pavir.4KG122800, Pavir.4KG123100, Pavir.4KG123400, Pavir.4KG124400, Pavir.4KG124500, Pavir.4KG124800, Pavir.4KG124900, Pavir.4KG125200, Pavir.4KG125300, Pavir.4KG126500, Pavir.4KG127600, Pavir.4KG128100, Pavir.4KG128400, Pavir.4KG128800, Pavir.4KG129700, Pavir.4KG129800,
Pavir.4KG130200, Pavir.4KG130700, Pavir.4KG133700, Pavir.4KG133800, Pavir.4KG134100, Pavir.4KG135400, Pavir.4KG135800, Pavir.4KG135900, Pavir.4KG136100, Pavir.4KG136600, Pavir.4KG136900, Pavir.4KG137100, Pavir.4KG138100, Pavir.4KG138200, Pavir.4KG138900, Pavir.4KG139000, Pavir.4KG139900, Pavir.4KG140000, Pavir.4KG140200, Pavir.4KG141000, Pavir.4KG141400, Pavir.4KG142600, Pavir.4KG143200, Pavir.4KG143600, Pavir.4KG144100,
Pavir.4KG144300, Pavir.4KG144400, Pavir.4KG145200, Pavir.4KG145300, Pavir.4KG145600, Pavir.4KG146700, Pavir.4KG147200, Pavir.4KG147400, Pavir.4KG147500, Pavir.4KG148400, Pavir.4KG148800, Pavir.4KG149700, Pavir.4KG150300, Pavir.4KG150700, Pavir.4KG150900, Pavir.4KG151000, Pavir.4KG151800, Pavir.4KG151900, Pavir.4KG152400, Pavir.4KG152600, Pavir.4KG152800, Pavir.4KG154000, Pavir.4KG154100, Pavir.4KG154800, Pavir.4KG156000,
Pavir.4KG156800, Pavir.4KG157200, Pavir.4KG157900, Pavir.4KG158300, Pavir.4KG158900, Pavir.4KG159100, Pavir.4KG159800, Pavir.4KG160200, Pavir.4KG161100, Pavir.4KG161600, Pavir.4KG162000, Pavir.4KG162300, Pavir.4KG162500, Pavir.4KG162800, Pavir.4KG163300, Pavir.4KG163600, Pavir.4KG164500, Pavir.4KG165100, Pavir.4KG165200, Pavir.4KG165900, Pavir.4KG166800, Pavir.4KG167100, Pavir.4KG167300, Pavir.4KG167800, Pavir.4KG167900,
Pavir.4KG168300, Pavir.4KG168800, Pavir.4KG169300, Pavir.4KG169900, Pavir.4KG170600, Pavir.4KG170700, Pavir.4KG171300, Pavir.4KG171400, Pavir.4KG171600, Pavir.4KG172000, Pavir.4KG172100, Pavir.4KG172200, Pavir.4KG172500, Pavir.4KG172600, Pavir.4KG173000, Pavir.4KG173700, Pavir.4KG174900, Pavir.4KG175400, Pavir.4KG175500, Pavir.4KG175700, Pavir.4KG175800, Pavir.4KG177000, Pavir.4KG177300, Pavir.4KG177600, Pavir.4KG177700,
Pavir.4KG178000, Pavir.4KG178100, Pavir.4KG178200, Pavir.4KG179000, Pavir.4KG179200, Pavir.4KG179300, Pavir.4KG179800, Pavir.4KG180400, Pavir.4KG181000, Pavir.4KG181500, Pavir.4KG182200, Pavir.4KG182300, Pavir.4KG182700, Pavir.4KG183100, Pavir.4KG183200, Pavir.4KG183800, Pavir.4KG184100, Pavir.4KG184200, Pavir.4KG184800, Pavir.4KG184900, Pavir.4KG185500, Pavir.4KG185800, Pavir.4KG186800, Pavir.4KG187200, Pavir.4KG188300,
Pavir.4KG188800, Pavir.4KG188900, Pavir.4KG189600, Pavir.4KG189800, Pavir.4KG189900, Pavir.4KG190200, Pavir.4KG191400, Pavir.4KG191700, Pavir.4KG192400, Pavir.4KG192600, Pavir.4KG192700, Pavir.4KG193200, Pavir.4KG193600, Pavir.4KG194500, Pavir.4KG194700, Pavir.4KG194900, Pavir.4KG195400, Pavir.4KG195500, Pavir.4KG195600, Pavir.4KG195900, Pavir.4KG196000, Pavir.4KG196700, Pavir.4KG196900, Pavir.4KG197000, Pavir.4KG198200,
Pavir.4KG198300, Pavir.4KG198400, Pavir.4KG198600, Pavir.4KG199400, Pavir.4KG199500, Pavir.4KG200500, Pavir.4KG201000, Pavir.4KG201700, Pavir.4KG202300, Pavir.4KG202700, Pavir.4KG203100, Pavir.4KG203300, Pavir.4KG203500, Pavir.4KG203700, Pavir.4KG204300, Pavir.4KG204700, Pavir.4KG205600, Pavir.4KG205700, Pavir.4KG205800, Pavir.4KG205900, Pavir.4KG206200, Pavir.4KG206800, Pavir.4KG207600, Pavir.4KG208300, Pavir.4KG208700,
Pavir.4KG208900, Pavir.4KG209500, Pavir.4KG211300, Pavir.4KG213700, Pavir.4KG213800, Pavir.4KG214100, Pavir.4KG214300, Pavir.4KG214600, Pavir.4KG214800, Pavir.4KG215200, Pavir.4KG215500, Pavir.4KG215900, Pavir.4KG216300, Pavir.4KG216500, Pavir.4KG216800, Pavir.4KG217100, Pavir.4KG217200, Pavir.4KG218000, Pavir.4KG218100, Pavir.4KG218200, Pavir.4KG218300, Pavir.4KG218400, Pavir.4KG218500, Pavir.4KG218600, Pavir.4KG218700,
Pavir.4KG220100, Pavir.4KG220600, Pavir.4KG220700, Pavir.4KG221300, Pavir.4KG221400, Pavir.4KG222500, Pavir.4KG222600, Pavir.4KG222700, Pavir.4KG222900, Pavir.4KG223700, Pavir.4KG224000, Pavir.4KG224700, Pavir.4KG224800, Pavir.4KG225500, Pavir.4KG225700, Pavir.4KG225800, Pavir.4KG226200, Pavir.4KG226300, Pavir.4KG227400, Pavir.4KG228500, Pavir.4KG228600, Pavir.4KG228700, Pavir.4KG230500, Pavir.4KG231500, Pavir.4KG231900,
Pavir.4KG232000, Pavir.4KG232100, Pavir.4KG232200, Pavir.4KG232800, Pavir.4KG234200, Pavir.4KG234800, Pavir.4KG235000, Pavir.4KG235100, Pavir.4KG235300, Pavir.4KG236000, Pavir.4KG238100, Pavir.4KG239300, Pavir.4KG239500, Pavir.4KG239600, Pavir.4KG240600, Pavir.4KG240900, Pavir.4KG241100, Pavir.4KG241900, Pavir.4KG242700, Pavir.4KG243100, Pavir.4KG244500, Pavir.4KG244600, Pavir.4KG245300, Pavir.4KG245900, Pavir.4KG246400,
Pavir.4KG247200, Pavir.4KG247500, Pavir.4KG247600, Pavir.4KG247900, Pavir.4KG248100, Pavir.4KG248200, Pavir.4KG248300, Pavir.4KG248600, Pavir.4KG248800, Pavir.4KG249000, Pavir.4KG251100, Pavir.4KG252000, Pavir.4KG253000, Pavir.4KG253200, Pavir.4KG253300, Pavir.4KG253500, Pavir.4KG253900, Pavir.4KG254000, Pavir.4KG254300, Pavir.4KG254700, Pavir.4KG254800, Pavir.4KG254900, Pavir.4KG255000, Pavir.4KG255600, Pavir.4KG256300,
Pavir.4KG257700, Pavir.4KG257900, Pavir.4KG258000, Pavir.4KG258300, Pavir.4KG259200, Pavir.4KG260100, Pavir.4KG260500, Pavir.4KG260700, Pavir.4KG260800, Pavir.4KG261000, Pavir.4KG262900, Pavir.4KG263000, Pavir.4KG263300, Pavir.4KG264200, Pavir.4KG265200, Pavir.4KG265400, Pavir.4KG265500, Pavir.4KG266100, Pavir.4KG267700, Pavir.4KG267800, Pavir.4KG268100, Pavir.4KG268300, Pavir.4KG268900, Pavir.4KG269200, Pavir.4KG269400,
Pavir.4KG269800, Pavir.4KG270000, Pavir.4KG271000, Pavir.4KG271300, Pavir.4KG271700, Pavir.4KG271800, Pavir.4KG272400, Pavir.4KG272500, Pavir.4KG273300, Pavir.4KG273400, Pavir.4KG274200, Pavir.4KG274600, Pavir.4KG274900, Pavir.4KG275100, Pavir.4KG275300, Pavir.4KG275400, Pavir.4KG276300, Pavir.4KG278100, Pavir.4KG279000, Pavir.4KG279200, Pavir.4KG279600, Pavir.4KG279700, Pavir.4KG280400, Pavir.4KG281700, Pavir.4KG281900,
Pavir.4KG282100, Pavir.4KG282400, Pavir.4KG284200, Pavir.4KG284600, Pavir.4KG285100, Pavir.4KG285300, Pavir.4KG286300, Pavir.4KG286500, Pavir.4KG286700, Pavir.4KG286800, Pavir.4KG287700, Pavir.4KG290400, Pavir.4KG290500, Pavir.4KG291000, Pavir.4KG293000, Pavir.4KG293200, Pavir.4KG293300, Pavir.4KG294100, Pavir.4KG294700, Pavir.4KG294800, Pavir.4KG297800, Pavir.4KG298000, Pavir.4KG298100, Pavir.4KG298700, Pavir.4KG299300,
Pavir.4KG299500, Pavir.4KG299700, Pavir.4KG300200, Pavir.4KG300300, Pavir.4KG301100, Pavir.4KG301800, Pavir.4KG302400, Pavir.4KG302600, Pavir.4KG302700, Pavir.4KG303400, Pavir.4KG303600, Pavir.4KG304000, Pavir.4KG304800, Pavir.4KG304900, Pavir.4KG305000, Pavir.4KG305200, Pavir.4KG305400, Pavir.4KG305600, Pavir.4KG305800, Pavir.4KG306500, Pavir.4KG307000, Pavir.4KG308100, Pavir.4KG308300, Pavir.4KG309400, Pavir.4KG309500,
Pavir.4KG309600, Pavir.4KG309700, Pavir.4KG310200, Pavir.4KG311000, Pavir.4KG311200, Pavir.4KG311600, Pavir.4KG311700, Pavir.4KG312000, Pavir.4KG312300, Pavir.4KG313000, Pavir.4KG313100, Pavir.4KG313600, Pavir.4KG314300, Pavir.4KG314400, Pavir.4KG314500, Pavir.4KG315000, Pavir.4KG315700, Pavir.4KG316400, Pavir.4KG316600, Pavir.4KG317100, Pavir.4KG317300, Pavir.4KG317400, Pavir.4KG317500, Pavir.4KG317600, Pavir.4KG318600,
Pavir.4KG318800, Pavir.4KG319000, Pavir.4KG319300, Pavir.4KG319800, Pavir.4KG319900, Pavir.4KG320000, Pavir.4KG320100, Pavir.4KG320400, Pavir.4KG320600, Pavir.4KG321100, Pavir.4KG321400, Pavir.4KG322000, Pavir.4KG322300, Pavir.4KG323700, Pavir.4KG323900, Pavir.4KG324000, Pavir.4KG324300, Pavir.4KG324400, Pavir.4KG325000, Pavir.4KG325800, Pavir.4KG325900, Pavir.4KG326300, Pavir.4KG327200, Pavir.4KG327300, Pavir.4KG327500,
Pavir.4KG327600, Pavir.4KG328300, Pavir.4KG328500, Pavir.4KG329100, Pavir.4KG329200, Pavir.4KG329400, Pavir.4KG329500, Pavir.4KG329700, Pavir.4KG330000, Pavir.4KG330300, Pavir.4KG330400, Pavir.4KG330500, Pavir.4KG330600, Pavir.4KG331500, Pavir.4KG331600, Pavir.4KG331700, Pavir.4KG332100, Pavir.4KG333300, Pavir.4KG333800, Pavir.4KG333900, Pavir.4KG334800, Pavir.4KG335100, Pavir.4KG335300, Pavir.4KG335500, Pavir.4KG335700,
Pavir.4KG335900, Pavir.4KG336000, Pavir.4KG336700, Pavir.4KG337400, Pavir.4KG337800, Pavir.4KG338200, Pavir.4KG338300, Pavir.4KG338400, Pavir.4KG338800, Pavir.4KG339600, Pavir.4KG340100, Pavir.4KG340500, Pavir.4KG340900, Pavir.4KG341400, Pavir.4KG342200, Pavir.4KG342400, Pavir.4KG342600, Pavir.4KG342900, Pavir.4KG343300, Pavir.4KG343400, Pavir.4KG343500, Pavir.4KG343600, Pavir.4KG343800, Pavir.4KG344100, Pavir.4KG344200,
Pavir.4KG344500, Pavir.4KG344600, Pavir.4KG344800, Pavir.4KG344900, Pavir.4KG345600, Pavir.4KG346100, Pavir.4KG346200, Pavir.4KG346900, Pavir.4KG347100, Pavir.4KG347200, Pavir.4KG347700, Pavir.4KG348100, Pavir.4KG348400, Pavir.4KG348800, Pavir.4KG349000, Pavir.4KG349100, Pavir.4KG349600, Pavir.4KG349700, Pavir.4KG349800, Pavir.4KG350100, Pavir.4KG351500, Pavir.4KG351600, Pavir.4KG352200, Pavir.4KG352700, Pavir.4KG354300,
Pavir.4KG355200, Pavir.4KG355400, Pavir.4KG356100, Pavir.4KG356400, Pavir.4KG357300, Pavir.4KG357400, Pavir.4KG357600, Pavir.4KG357900, Pavir.4KG358100, Pavir.4KG358200, Pavir.4KG358800, Pavir.4KG359400, Pavir.4KG360000, Pavir.4KG360300, Pavir.4KG360400, Pavir.4KG361500, Pavir.4KG361900, Pavir.4KG362300, Pavir.4KG362500, Pavir.4KG362700, Pavir.4KG363000, Pavir.4KG363400, Pavir.4KG364000, Pavir.4KG364200, Pavir.4KG364600,
Pavir.4KG365000, Pavir.4KG365100, Pavir.4KG365300, Pavir.4KG365600, Pavir.4KG366100, Pavir.4KG366700, Pavir.4KG366800, Pavir.4KG366900, Pavir.4KG367600, Pavir.4KG368500, Pavir.4KG368900, Pavir.4KG369500, Pavir.4KG369900, Pavir.4KG370200, Pavir.4KG370300, Pavir.4KG370500, Pavir.4KG371000, Pavir.4KG371700, Pavir.4KG372200, Pavir.4KG372300, Pavir.4KG372500, Pavir.4KG372600, Pavir.4KG373600, Pavir.4KG374000, Pavir.4KG374300,
Pavir.4KG374700, Pavir.4KG375100, Pavir.4KG375500, Pavir.4KG375700, Pavir.4KG375800, Pavir.4KG376200, Pavir.4KG376800, Pavir.4KG377000, Pavir.4KG377300, Pavir.4KG379100, Pavir.4KG379200, Pavir.4KG379500, Pavir.4KG380200, Pavir.4KG380700, Pavir.4KG381000, Pavir.4KG381300, Pavir.4KG381800, Pavir.4KG381900, Pavir.4KG382300, Pavir.4KG382500, Pavir.4KG383200, Pavir.4KG383300, Pavir.4KG383400, Pavir.4KG383700, Pavir.4KG383900,
Pavir.4KG384000, Pavir.4KG384600, Pavir.4KG384800, Pavir.4KG385000, Pavir.4KG385400, Pavir.4KG385600, Pavir.4KG385700, Pavir.4KG385900, Pavir.4KG386200, Pavir.4KG386300, Pavir.4KG386800, Pavir.4KG386900, Pavir.4KG387400, Pavir.4KG387500, Pavir.4KG387700, Pavir.4KG388000, Pavir.4KG389000, Pavir.4KG389100, Pavir.4KG389200, Pavir.4KG389400, Pavir.4KG389500, Pavir.4KG389700, Pavir.4KG390200, Pavir.4KG390900, Pavir.4KG391000,
Pavir.4KG391400, Pavir.4KG392100, Pavir.4KG392200, Pavir.4KG392400, Pavir.4KG393000, Pavir.4KG393400, Pavir.4KG393600, Pavir.4KG393700, Pavir.4KG394200, Pavir.4KG394800, Pavir.4KG395000, Pavir.4KG395200, Pavir.4KG395300, Pavir.4KG395800, Pavir.4KG395900, Pavir.4KG396000, Pavir.4KG396300, Pavir.4KG396800, Pavir.4KG397000, Pavir.4KG397300, Pavir.4KG397700, Pavir.4KG398500, Pavir.4KG398900, Pavir.4KG402100, Pavir.4KG402400,
Pavir.4KG402700, Pavir.4KG402800, Pavir.4KG403500, Pavir.4KG404500, Pavir.4KG404600, Pavir.4KG404700, Pavir.4KG405300, Pavir.4KG405400, Pavir.4KG405500, Pavir.4KG405900, Pavir.4KG407000, Pavir.4KG407100, Pavir.4KG407300, Pavir.4KG407700, Pavir.4KG407800, Pavir.4KG409000, Pavir.4KG409400, Pavir.4KG409800, Pavir.4KG410200, Pavir.4KG410300, Pavir.4KG411000, Pavir.4KG411800, Pavir.4NG000800, Pavir.4NG001600, Pavir.4NG002100,
Pavir.4NG002200, Pavir.4NG002500, Pavir.4NG003500, Pavir.4NG003600, Pavir.4NG004200, Pavir.4NG005100, Pavir.4NG005200, Pavir.4NG005600, Pavir.4NG005800, Pavir.4NG006100, Pavir.4NG007000, Pavir.4NG007300, Pavir.4NG007800, Pavir.4NG009000, Pavir.4NG009300, Pavir.4NG009700, Pavir.4NG009900, Pavir.4NG010100, Pavir.4NG011700, Pavir.4NG012200, Pavir.4NG013100, Pavir.4NG014400, Pavir.4NG015400, Pavir.4NG016900, Pavir.4NG017000,
Pavir.4NG017500, Pavir.4NG018000, Pavir.4NG018400, Pavir.4NG018500, Pavir.4NG018800, Pavir.4NG019400, Pavir.4NG019600, Pavir.4NG020300, Pavir.4NG020400, Pavir.4NG020500, Pavir.4NG020600, Pavir.4NG020700, Pavir.4NG020800, Pavir.4NG020900, Pavir.4NG021400, Pavir.4NG022700, Pavir.4NG022900, Pavir.4NG023000, Pavir.4NG023300, Pavir.4NG023400, Pavir.4NG023700, Pavir.4NG024600, Pavir.4NG026200, Pavir.4NG026800, Pavir.4NG027000,
Pavir.4NG027100, Pavir.4NG027300, Pavir.4NG027700, Pavir.4NG027800, Pavir.4NG029100, Pavir.4NG029700, Pavir.4NG030400, Pavir.4NG030500, Pavir.4NG030600, Pavir.4NG031000, Pavir.4NG031500, Pavir.4NG031600, Pavir.4NG032100, Pavir.4NG032400, Pavir.4NG033100, Pavir.4NG033600, Pavir.4NG033800, Pavir.4NG034100, Pavir.4NG034800, Pavir.4NG035300, Pavir.4NG035500, Pavir.4NG035900, Pavir.4NG036100, Pavir.4NG036800, Pavir.4NG036900,
Pavir.4NG037000, Pavir.4NG037200, Pavir.4NG037300, Pavir.4NG037600, Pavir.4NG037700, Pavir.4NG037800, Pavir.4NG037900, Pavir.4NG038300, Pavir.4NG038400, Pavir.4NG038500, Pavir.4NG038600, Pavir.4NG038800, Pavir.4NG039100, Pavir.4NG039200, Pavir.4NG041200, Pavir.4NG041400, Pavir.4NG041600, Pavir.4NG041700, Pavir.4NG041800, Pavir.4NG042000, Pavir.4NG042400, Pavir.4NG042600, Pavir.4NG043000, Pavir.4NG043500, Pavir.4NG043700,
Pavir.4NG043800, Pavir.4NG043900, Pavir.4NG044000, Pavir.4NG044200, Pavir.4NG044700, Pavir.4NG045300, Pavir.4NG045400, Pavir.4NG046500, Pavir.4NG046700, Pavir.4NG047300, Pavir.4NG047800, Pavir.4NG048000, Pavir.4NG048700, Pavir.4NG051100, Pavir.4NG051800, Pavir.4NG051900, Pavir.4NG052900, Pavir.4NG053000, Pavir.4NG053500, Pavir.4NG053600, Pavir.4NG053700, Pavir.4NG054800, Pavir.4NG055100, Pavir.4NG055200, Pavir.4NG055400,
Pavir.4NG056000, Pavir.4NG056500, Pavir.4NG057100, Pavir.4NG057400, Pavir.4NG057600, Pavir.4NG057700, Pavir.4NG057900, Pavir.4NG058100, Pavir.4NG058700, Pavir.4NG058800, Pavir.4NG059000, Pavir.4NG059300, Pavir.4NG059700, Pavir.4NG060000, Pavir.4NG060200, Pavir.4NG060500, Pavir.4NG062000, Pavir.4NG062100, Pavir.4NG062200, Pavir.4NG062500, Pavir.4NG062600, Pavir.4NG062900, Pavir.4NG063400, Pavir.4NG063600, Pavir.4NG063900,
Pavir.4NG064000, Pavir.4NG065100, Pavir.4NG065500, Pavir.4NG066500, Pavir.4NG066600, Pavir.4NG066700, Pavir.4NG066900, Pavir.4NG067000, Pavir.4NG067300, Pavir.4NG068100, Pavir.4NG068400, Pavir.4NG068700, Pavir.4NG068800, Pavir.4NG069200, Pavir.4NG069600, Pavir.4NG069700, Pavir.4NG069900, Pavir.4NG070100, Pavir.4NG070800, Pavir.4NG070900, Pavir.4NG072700, Pavir.4NG072800, Pavir.4NG072900, Pavir.4NG073200, Pavir.4NG073300,
Pavir.4NG073900, Pavir.4NG074800, Pavir.4NG075300, Pavir.4NG075500, Pavir.4NG076200, Pavir.4NG076600, Pavir.4NG076700, Pavir.4NG076800, Pavir.4NG076900, Pavir.4NG077000, Pavir.4NG077600, Pavir.4NG077800, Pavir.4NG077900, Pavir.4NG078000, Pavir.4NG078200, Pavir.4NG078600, Pavir.4NG078700, Pavir.4NG078800, Pavir.4NG078900, Pavir.4NG079000, Pavir.4NG079100, Pavir.4NG079200, Pavir.4NG079300, Pavir.4NG079500, Pavir.4NG079700,
Pavir.4NG079800, Pavir.4NG080200, Pavir.4NG081000, Pavir.4NG081700, Pavir.4NG082100, Pavir.4NG083200, Pavir.4NG083300, Pavir.4NG083400, Pavir.4NG083500, Pavir.4NG083600, Pavir.4NG084300, Pavir.4NG084800, Pavir.4NG086000, Pavir.4NG086200, Pavir.4NG086300, Pavir.4NG086800, Pavir.4NG087100, Pavir.4NG087600, Pavir.4NG087800, Pavir.4NG087900, Pavir.4NG089100, Pavir.4NG089200, Pavir.4NG090000, Pavir.4NG090100, Pavir.4NG090400,
Pavir.4NG091700, Pavir.4NG092900, Pavir.4NG093300, Pavir.4NG093400, Pavir.4NG094000, Pavir.4NG094700, Pavir.4NG095400, Pavir.4NG096900, Pavir.4NG097700, Pavir.4NG097800, Pavir.4NG098600, Pavir.4NG098700, Pavir.4NG099200, Pavir.4NG099400, Pavir.4NG099900, Pavir.4NG100400, Pavir.4NG101500, Pavir.4NG102700, Pavir.4NG103300, Pavir.4NG103500, Pavir.4NG104000, Pavir.4NG104100, Pavir.4NG104300, Pavir.4NG104500, Pavir.4NG106200,
Pavir.4NG106400, Pavir.4NG107600, Pavir.4NG107800, Pavir.4NG108100, Pavir.4NG108600, Pavir.4NG108800, Pavir.4NG109400, Pavir.4NG110100, Pavir.4NG110300, Pavir.4NG110400, Pavir.4NG110500, Pavir.4NG111200, Pavir.4NG111500, Pavir.4NG111900, Pavir.4NG112100, Pavir.4NG112600, Pavir.4NG112700, Pavir.4NG113700, Pavir.4NG113800, Pavir.4NG114300, Pavir.4NG114700, Pavir.4NG114900, Pavir.4NG115500, Pavir.4NG116000, Pavir.4NG116600,
Pavir.4NG117200, Pavir.4NG117800, Pavir.4NG118600, Pavir.4NG119400, Pavir.4NG119900, Pavir.4NG120100, Pavir.4NG121000, Pavir.4NG121200, Pavir.4NG121500, Pavir.4NG121800, Pavir.4NG121900, Pavir.4NG122000, Pavir.4NG122100, Pavir.4NG122300, Pavir.4NG122400, Pavir.4NG122500, Pavir.4NG123000, Pavir.4NG123100, Pavir.4NG124700, Pavir.4NG124800, Pavir.4NG125000, Pavir.4NG126700, Pavir.4NG127100, Pavir.4NG128600, Pavir.4NG128900,
Pavir.4NG129000, Pavir.4NG129100, Pavir.4NG129200, Pavir.4NG129700, Pavir.4NG130100, Pavir.4NG131100, Pavir.4NG131400, Pavir.4NG131600, Pavir.4NG131800, Pavir.4NG131900, Pavir.4NG132100, Pavir.4NG132500, Pavir.4NG132700, Pavir.4NG133700, Pavir.4NG134700, Pavir.4NG135100, Pavir.4NG135400, Pavir.4NG135500, Pavir.4NG135900, Pavir.4NG137200, Pavir.4NG137400, Pavir.4NG138500, Pavir.4NG138700, Pavir.4NG139000, Pavir.4NG139400,
Pavir.4NG139500, Pavir.4NG140000, Pavir.4NG140300, Pavir.4NG141200, Pavir.4NG141900, Pavir.4NG142800, Pavir.4NG142900, Pavir.4NG143400, Pavir.4NG143800, Pavir.4NG144100, Pavir.4NG146100, Pavir.4NG146700, Pavir.4NG147000, Pavir.4NG147700, Pavir.4NG147900, Pavir.4NG148500, Pavir.4NG148600, Pavir.4NG148700, Pavir.4NG149300, Pavir.4NG149400, Pavir.4NG149600, Pavir.4NG150500, Pavir.4NG150600, Pavir.4NG150900, Pavir.4NG151700,
Pavir.4NG151800, Pavir.4NG152200, Pavir.4NG152500, Pavir.4NG152800, Pavir.4NG152900, Pavir.4NG153500, Pavir.4NG153800, Pavir.4NG154400, Pavir.4NG154700, Pavir.4NG155500, Pavir.4NG155700, Pavir.4NG155900, Pavir.4NG156100, Pavir.4NG156300, Pavir.4NG156700, Pavir.4NG156900, Pavir.4NG157000, Pavir.4NG157300, Pavir.4NG157500, Pavir.4NG157600, Pavir.4NG157900, Pavir.4NG158000, Pavir.4NG158200, Pavir.4NG158700, Pavir.4NG159100,
Pavir.4NG159800, Pavir.4NG161300, Pavir.4NG161600, Pavir.4NG162400, Pavir.4NG162500, Pavir.4NG163100, Pavir.4NG163400, Pavir.4NG163500, Pavir.4NG163600, Pavir.4NG164200, Pavir.4NG164700, Pavir.4NG165400, Pavir.4NG165500, Pavir.4NG166100, Pavir.4NG166700, Pavir.4NG166900, Pavir.4NG167300, Pavir.4NG168500, Pavir.4NG169200, Pavir.4NG169300, Pavir.4NG169400, Pavir.4NG169500, Pavir.4NG170900, Pavir.4NG171300, Pavir.4NG171700,
Pavir.4NG173100, Pavir.4NG173900, Pavir.4NG174700, Pavir.4NG175100, Pavir.4NG175700, Pavir.4NG176400, Pavir.4NG176700, Pavir.4NG177700, Pavir.4NG178800, Pavir.4NG180100, Pavir.4NG180900, Pavir.4NG181000, Pavir.4NG181100, Pavir.4NG181200, Pavir.4NG181600, Pavir.4NG181700, Pavir.4NG183000, Pavir.4NG183800, Pavir.4NG184000, Pavir.4NG184200, Pavir.4NG184600, Pavir.4NG184700, Pavir.4NG184900, Pavir.4NG185300, Pavir.4NG185600,
Pavir.4NG186100, Pavir.4NG186200, Pavir.4NG186600, Pavir.4NG187100, Pavir.4NG187200, Pavir.4NG187400, Pavir.4NG187700, Pavir.4NG187800, Pavir.4NG187900, Pavir.4NG188900, Pavir.4NG189000, Pavir.4NG189400, Pavir.4NG189700, Pavir.4NG189900, Pavir.4NG190200, Pavir.4NG190300, Pavir.4NG190400, Pavir.4NG190500, Pavir.4NG190600, Pavir.4NG191900, Pavir.4NG192000, Pavir.4NG192300, Pavir.4NG192500, Pavir.4NG192700, Pavir.4NG192900,
Pavir.4NG194900, Pavir.4NG195000, Pavir.4NG195200, Pavir.4NG195300, Pavir.4NG195800, Pavir.4NG196400, Pavir.4NG196600, Pavir.4NG197500, Pavir.4NG197800, Pavir.4NG198800, Pavir.4NG198900, Pavir.4NG199700, Pavir.4NG200200, Pavir.4NG200300, Pavir.4NG200400, Pavir.4NG200700, Pavir.4NG201900, Pavir.4NG202200, Pavir.4NG202600, Pavir.4NG202900, Pavir.4NG203300, Pavir.4NG203500, Pavir.4NG203700, Pavir.4NG204000, Pavir.4NG204100,
Pavir.4NG204500, Pavir.4NG204600, Pavir.4NG204700, Pavir.4NG205700, Pavir.4NG205900, Pavir.4NG206200, Pavir.4NG207200, Pavir.4NG207600, Pavir.4NG208900, Pavir.4NG209200, Pavir.4NG210300, Pavir.4NG210900, Pavir.4NG211000, Pavir.4NG211700, Pavir.4NG212200, Pavir.4NG212300, Pavir.4NG212900, Pavir.4NG213200, Pavir.4NG213300, Pavir.4NG213500, Pavir.4NG213900, Pavir.4NG214000, Pavir.4NG214200, Pavir.4NG214600, Pavir.4NG214900,
Pavir.4NG215300, Pavir.4NG215400, Pavir.4NG216600, Pavir.4NG217100, Pavir.4NG217200, Pavir.4NG217700, Pavir.4NG218000, Pavir.4NG218100, Pavir.4NG218300, Pavir.4NG218500, Pavir.4NG218900, Pavir.4NG221500, Pavir.4NG221700, Pavir.4NG221800, Pavir.4NG222700, Pavir.4NG224900, Pavir.4NG225600, Pavir.4NG225900, Pavir.4NG226500, Pavir.4NG227200, Pavir.4NG228200, Pavir.4NG228400, Pavir.4NG229900, Pavir.4NG230400, Pavir.4NG231300,
Pavir.4NG233100, Pavir.4NG233200, Pavir.4NG233800, Pavir.4NG233900, Pavir.4NG234200, Pavir.4NG234300, Pavir.4NG235400, Pavir.4NG236000, Pavir.4NG237700, Pavir.4NG238200, Pavir.4NG239200, Pavir.4NG240300, Pavir.4NG240400, Pavir.4NG240500, Pavir.4NG240600, Pavir.4NG240900, Pavir.4NG241000, Pavir.4NG241100, Pavir.4NG241200, Pavir.4NG241700, Pavir.4NG241800, Pavir.4NG242000, Pavir.4NG242100, Pavir.4NG242200, Pavir.4NG242400,
Pavir.4NG242800, Pavir.4NG242900, Pavir.4NG243000, Pavir.4NG243800, Pavir.4NG244500, Pavir.4NG244600, Pavir.4NG244900, Pavir.4NG245200, Pavir.4NG245400, Pavir.4NG245500, Pavir.4NG245900, Pavir.4NG246300, Pavir.4NG247100, Pavir.4NG247200, Pavir.4NG247400, Pavir.4NG248000, Pavir.4NG248300, Pavir.4NG249100, Pavir.4NG249500, Pavir.4NG249900, Pavir.4NG250100, Pavir.4NG250200, Pavir.4NG250500, Pavir.4NG250700, Pavir.4NG250900,
Pavir.4NG251200, Pavir.4NG251700, Pavir.4NG251800, Pavir.4NG251900, Pavir.4NG252200, Pavir.4NG252300, Pavir.4NG252900, Pavir.4NG253400, Pavir.4NG253600, Pavir.4NG254000, Pavir.4NG254300, Pavir.4NG254400, Pavir.4NG254700, Pavir.4NG254900, Pavir.4NG255300, Pavir.4NG255400, Pavir.4NG255500, Pavir.4NG255700, Pavir.4NG255900, Pavir.4NG256000, Pavir.4NG256100, Pavir.4NG256800, Pavir.4NG257200, Pavir.4NG257800, Pavir.4NG258700,
Pavir.4NG259900, Pavir.4NG260500, Pavir.4NG260600, Pavir.4NG261100, Pavir.4NG261400, Pavir.4NG261800, Pavir.4NG261900, Pavir.4NG262000, Pavir.4NG262100, Pavir.4NG262500, Pavir.4NG263300, Pavir.4NG263400, Pavir.4NG264000, Pavir.4NG264200, Pavir.4NG264400, Pavir.4NG264900, Pavir.4NG265800, Pavir.4NG266600, Pavir.4NG266800, Pavir.4NG267000, Pavir.4NG267300, Pavir.4NG267400, Pavir.4NG267500, Pavir.4NG267600, Pavir.4NG268000,
Pavir.4NG268500, Pavir.4NG268700, Pavir.4NG268800, Pavir.4NG269100, Pavir.4NG269700, Pavir.4NG269800, Pavir.4NG270200, Pavir.4NG270400, Pavir.4NG270900, Pavir.4NG271100, Pavir.4NG271700, Pavir.4NG271900, Pavir.4NG272200, Pavir.4NG272800, Pavir.4NG273300, Pavir.4NG273900, Pavir.4NG274000, Pavir.4NG274400, Pavir.4NG274800, Pavir.4NG274900, Pavir.4NG275000, Pavir.4NG275400, Pavir.4NG275600, Pavir.4NG275900, Pavir.4NG276200,
Pavir.4NG276700, Pavir.4NG276800, Pavir.4NG277600, Pavir.4NG277800, Pavir.4NG278900, Pavir.4NG279300, Pavir.4NG279800, Pavir.4NG280200, Pavir.4NG280800, Pavir.4NG280900, Pavir.4NG281400, Pavir.4NG281500, Pavir.4NG281600, Pavir.4NG281700, Pavir.4NG281800, Pavir.4NG282500, Pavir.4NG283400, Pavir.4NG284000, Pavir.4NG284200, Pavir.4NG284300, Pavir.4NG284400, Pavir.4NG284800, Pavir.4NG284900, Pavir.4NG285700, Pavir.4NG286300,
Pavir.4NG286500, Pavir.4NG286800, Pavir.4NG286900, Pavir.4NG287200, Pavir.4NG287400, Pavir.4NG287500, Pavir.4NG287700, Pavir.4NG287800, Pavir.4NG288200, Pavir.4NG288600, Pavir.4NG288700, Pavir.4NG289000, Pavir.4NG290000, Pavir.4NG290500, Pavir.4NG291300, Pavir.4NG291400, Pavir.4NG291500, Pavir.4NG291700, Pavir.4NG291800, Pavir.4NG291900, Pavir.4NG292400, Pavir.4NG292900, Pavir.4NG293000, Pavir.4NG293200, Pavir.4NG293700,
Pavir.4NG295300, Pavir.4NG296600, Pavir.4NG296800, Pavir.4NG297300, Pavir.4NG297700, Pavir.4NG297900, Pavir.4NG300300, Pavir.4NG300500, Pavir.4NG301800, Pavir.4NG303100, Pavir.4NG305000, Pavir.4NG305200, Pavir.4NG306100, Pavir.4NG307200, Pavir.4NG307600, Pavir.4NG308600, Pavir.4NG308800, Pavir.4NG309200, Pavir.4NG310900, Pavir.4NG311900, Pavir.4NG312000, Pavir.4NG312300, Pavir.4NG312500, Pavir.4NG312700, Pavir.4NG312800,
Pavir.4NG313800, Pavir.4NG314100, Pavir.4NG315000, Pavir.4NG315600, Pavir.4NG316100, Pavir.4NG316700, Pavir.4NG316900, Pavir.4NG317800, Pavir.4NG317900, Pavir.4NG318400, Pavir.4NG319100, Pavir.4NG319300, Pavir.4NG320000, Pavir.4NG320100, Pavir.4NG321200, Pavir.4NG321500, Pavir.4NG321800, Pavir.4NG321900, Pavir.4NG322100, Pavir.4NG322800, Pavir.4NG323000, Pavir.4NG323100, Pavir.4NG323400, Pavir.4NG323800, Pavir.4NG324500,
Pavir.4NG324900, Pavir.4NG325000, Pavir.4NG325100, Pavir.4NG325400, Pavir.4NG325500, Pavir.4NG326500, Pavir.4NG327400, Pavir.4NG327600, Pavir.4NG328500, Pavir.4NG328600, Pavir.4NG328700, Pavir.4NG329100, Pavir.4NG329300, Pavir.4NG329400, Pavir.4NG330500, Pavir.4NG330600, Pavir.4NG330700, Pavir.4NG330800, Pavir.4NG330900, Pavir.4NG331300, Pavir.4NG331800, Pavir.4NG331900, Pavir.4NG332000, Pavir.4NG332300, Pavir.4NG332900,
Pavir.4NG333000, Pavir.4NG333100, Pavir.4NG333500, Pavir.4NG333700, Pavir.4NG333900, Pavir.4NG334400, Pavir.4NG334800, Pavir.4NG335100, Pavir.4NG335700, Pavir.4NG336500, Pavir.4NG336800, Pavir.4NG337100, Pavir.4NG337400, Pavir.4NG337700, Pavir.4NG338300, Pavir.4NG338700, Pavir.4NG339500, Pavir.4NG340100, Pavir.4NG340800, Pavir.4NG342100, Pavir.4NG344500, Pavir.4NG346300, Pavir.5KG000300, Pavir.5KG001300, Pavir.5KG001400
